A KEGG organism pathway
Organism: Bufo bufo (common toad) (Eukaryotes > Animals > Amphibians > Anura)
The steps and any description are KEGG's general ones. This genome's genes are matched to them by orthology.

Genes
- POLE3 (120977630): DNA polymerase epsilon subunit 3 [K02326; EC 2.7.7.7]
- RUVBL1 (120979687): ruvB-like 1 [K04499; EC 5.6.2.4]
- UCHL5 (120979137): ubiquitin carboxyl-terminal hydrolase isozyme L5 isoform X1 [K05610; EC 3.4.19.12]
- ACTG1 (121003202): actin, cytoplasmic 2 [K05692]
- 121008493: actin, cytoplasmic 1 [K05692]
- 120991905: histone deacetylase 1-like [K06067; EC 3.5.1.98]
- HDAC1 (120995399): histone deacetylase 1 [K06067; EC 3.5.1.98]
- HDAC2 (120998274): histone deacetylase 2 [K06067; EC 3.5.1.98]
- TRRAP (121008926): transformation/transcription domain-associated protein [K08874]
- YY1 (120982486): transcriptional repressor protein YY1 [K09201]
- RBBP4 (120995407): histone-binding protein RBBP4 [K10752]
- 120979612: histone H2A type 2-B [K11251]
- 120982666: histone H2A type 1-like [K11251]
- 120982667: histone H2A type 1-like [K11251]
- 120982669: histone H2A type 1-like [K11251]
- 120982670: histone H2A type 1-like [K11251]
- 120982671: histone H2A type 1-like [K11251]
- 120982672: histone H2A type 1-like [K11251]
- 120982673: histone H2A type 1-like [K11251]
- 120982674: histone H2A type 1-like [K11251]
- 120982675: histone H2A type 1-like [K11251]
- 120982676: histone H2A type 1-like [K11251]
- 120982677: histone H2A type 1-like [K11251]
- 120982678: histone H2A type 1-like [K11251]
- 120982680: histone H2A type 1-like [K11251]
- 120982681: histone H2A type 1-like [K11251]
- 120982703: histone H2A type 1-like [K11251]
- 120982716: histone H2A type 1-like [K11251]
- 120982807: histone H2A type 1-like [K11251]
- 120982808: histone H2A type 1-like [K11251]
- 120982810: histone H2A type 1-like [K11251]
- 120982811: histone H2A type 1-like [K11251]
- 120982812: histone H2A type 1-like [K11251]
- 120982826: histone H2A type 1-like [K11251]
- 120982830: histone H2A type 1-like [K11251]
- 120982860: histone H2A type 1-like [K11251]
- 120982869: histone H2A type 1-like [K11251]
- 120982988: histone H2A type 1-like [K11251]
- 120982989: histone H2A type 1-like [K11251]
- 120982993: histone H2A type 1-like [K11251]
- 120984152: histone H2A type 1-like [K11251]
- 120984661: histone H2A type 1-like [K11251]
- 120986141: histone H2A.V [K11251]
- 120986741: histone H2A type 1 [K11251]
- 120987289: histone H2A type 1-like [K11251]
- 120987294: histone H2A type 1-like [K11251]
- 120989850: histone H2A.Z-like [K11251]
- 120990690: histone H2A type 1-like [K11251]
- 120990714: histone H2A-beta, sperm-like [K11251]
- 120991120: histone H2A type 1-like [K11251]
- 120991282: histone H2A type 1-like [K11251]
- 120991867: histone H2A type 1-like [K11251]
- 120991922: histone H2A type 1-like [K11251]
- 120991923: histone H2A type 1 [K11251]
- 120991924: histone H2A type 1-like [K11251]
- 120992001: histone H2A type 1-like [K11251]
- 120992002: histone H2A type 1-like [K11251]
- 120992003: histone H2A type 1-like [K11251]
- 120992004: histone H2A type 1-like [K11251]
- 120993229: histone H2A, sperm-like [K11251]
- 120993230: histone H2A, sperm-like [K11251]
- 120994249: histone H2A type 1-like [K11251]
- 120994252: histone H2A type 1-like [K11251]
- 120994254: histone H2A type 1 [K11251]
- 120994276: histone H2A type 1-like [K11251]
- 120994277: histone H2A type 1-like [K11251]
- 120994278: histone H2A type 1-like [K11251]
- 120997514: histone H2A type 1-like [K11251]
- 120997576: histone H2A type 1-like [K11251]
- 120997584: histone H2A type 1-like [K11251]
- 120997589: histone H2A type 1-like [K11251]
- 120999403: histone H2A type 1-like [K11251]
- 120999409: histone H2A type 1-like [K11251]
- 120999844: histone H2A type 1-like [K11251]
- 120999874: histone H2A type 1-like [K11251]
- 120999875: histone H2A type 1-like [K11251]
- 120999876: histone H2A type 1-like [K11251]
- 120999877: histone H2A type 1-like [K11251]
- 121000986: histone H2A type 1-like [K11251]
- 121000987: histone H2A type 1-like [K11251]
- 121001559: histone H2A type 1-like [K11251]
- 121003861: histone H2A type 1-like [K11251]
- 121003944: core histone macro-H2A.2 [K11251]
- 121004315: histone H2A type 1-like [K11251]
- 121004880: histone H2A type 1-like [K11251]
- 121004886: histone H2A type 1-like [K11251]
- 121005833: histone H2A type 1-like [K11251]
- 121009253: core histone macro-H2A.1 [K11251]
- KAT5 (120980845): histone acetyltransferase KAT5 isoform X1 [K11304; EC 2.3.1.48]
- ING3 (120981819): inhibitor of growth protein 3 [K11319]
- BRD8 (120978636): bromodomain-containing protein 8 [K11321]
- EPC1 (121002748): enhancer of polycomb-like protein [K11322]
- EPC2 (121008274): enhancer of polycomb-like protein [K11322]
- DMAP1 (120978935): DNA methyltransferase 1-associated protein 1 [K11324]
- RUVBL2 (121002011): ruvB-like 2 isoform X1 [K11338; EC 5.6.2.3]
- MORF4L1 (120986047): mortality factor 4-like protein 1 isoform X1 [K11339]
- 120997906: actin-like protein 6A [K11340]
- 120997910: actin-like protein 6A [K11340]
- YEATS4 (120980519): YEATS domain-containing protein 4 [K11341]
- MRGBP (121005215): MRG-binding protein [K11343]
- MEAF6 (120995309): chromatin modification-related protein EAF6 [K11344]
- MBD2 (120992207): methyl-CpG-binding domain protein 2 [K11590]
- 120989571: methyl-CpG-binding domain protein 3 [K11591]
- CHD3 (120986563): chromodomain-helicase-DNA-binding protein 3 [K11642; EC 5.6.2.-]
- CHD4 (121003188): chromodomain-helicase-DNA-binding protein 4 [K11643; EC 5.6.2.-]
- SMARCA4 (120986413): SWI/SNF-related matrix-associated actin-dependent regulator of chromatin subfamily A member 2/4 [K11647; EC 5.6.2.-]
- SMARCA2 (120989185): SWI/SNF-related matrix-associated actin-dependent regulator of chromatin subfamily A member 2/4 [K11647; EC 5.6.2.-]
- SMARCB1 (120988731): SWI/SNF-related matrix-associated actin-dependent regulator of chromatin subfamily B member 1 [K11648]
- SMARCC2 (120995985): SWI/SNF-related matrix-associated actin-dependent regulator of chromatin subfamily C [K11649]
- SMARCC1 (121000801): SWI/SNF-related matrix-associated actin-dependent regulator of chromatin subfamily C [K11649]
- SMARCD1 (120996223): SWI/SNF-related matrix-associated actin-dependent regulator of chromatin subfamily D [K11650]
- SMARCD3 (121000969): SWI/SNF-related matrix-associated actin-dependent regulator of chromatin subfamily D [K11650]
- SMARCD2 (121006143): SWI/SNF-related matrix-associated actin-dependent regulator of chromatin subfamily D [K11650]
- SMARCE1 (121003717): SWI/SNF-related matrix-associated actin-dependent regulator of chromatin subfamily E member 1 [K11651]
- ARID1A (120995205): AT-rich interactive domain-containing protein 1 [K11653]
- ARID1B (120998636): AT-rich interactive domain-containing protein 1 [K11653]
- SMARCA5 (120990005): SWI/SNF-related matrix-associated actin-dependent regulator of chromatin subfamily A member 5 [K11654; EC 5.6.2.-]
- BAZ1A (120982429): bromodomain adjacent to zinc finger domain protein 1A [K11655]
- CHRAC1 (121000901): chromatin accessibility complex protein 1 [K11656]
- RSF1 (120996488): remodeling and spacing factor 1 [K11657]
- BAZ1B (120994789): bromodomain adjacent to zinc finger domain protein 1B [K11658]
- RBBP7 (120995491): histone-binding protein RBBP7 [K11659]
- MTA2 (120980480): metastasis-associated protein MTA [K11660]
- MTA1 (120982582): metastasis-associated protein MTA [K11660]
- SRCAP (121008991): helicase SRCAP/SWR1 [K11661; EC 5.6.2.-]
- ACTR6 (120978785): actin-related protein 6 [K11662]
- ZNHIT1 (120986646): zinc finger HIT domain-containing protein 1 [K11663]
- VPS72 (120981750): vacuolar protein sorting-associated protein 72 [K11664]
- INO80 (120982004): chromatin-remodeling ATPase INO80 [K11665; EC 5.6.2.-]
- INO80B (120990574): INO80 complex subunit B [K11666]
- INO80C (121001995): INO80 complex subunit C [K11667]
- INO80D (121008512): INO80 complex subunit D [K11668]
- INO80E (121008376): INO80 complex subunit E [K11669]
- TFPT (121001504): TCF3 fusion partner [K11670]
- NFRKB (121001073): nuclear factor related to kappa-B-binding protein [K11671]
- ACTR5 (121004768): actin-related protein 5 [K11672]
- ACTR8 (120978681): actin-related protein 8 [K11673]
- MCRS1 (120995973): microspherule protein 1 [K11674]
- BRD7 (120981195): bromodomain-containing protein 7 [K11723]
- SMARCA1 (121009518): SWI/SNF-related matrix-associated actin-dependent regulator of chromatin subfamily A member 1 [K11727; EC 5.6.2.-]
- BPTF (121004960): nucleosome-remodeling factor subunit BPTF [K11728]
- PBRM1 (120979832): protein polybromo-1 [K11757]
- ARID2 (120981120): AT-rich interactive domain-containing protein 2 [K11765]
- DPF2 (120980364): zinc finger protein ubi-d4 [K13196]
- BAZ2A (120996019): bromodomain adjacent to zinc finger domain protein 2A [K15224]
- SS18 (121001253): protein SSXT [K15623]
- SS18L1 (121003775): protein SSXT [K15623]
- BRD9 (121002688): bromodomain-containing protein 9 [K22184]
- PHF10 (120998618): BRG1-associated factor 45A [K22197]
- DPF3 (120981789): zinc finger protein neuro-d4/cer-d4 [K22198]
- DPF1 (121009534): zinc finger protein neuro-d4/cer-d4 [K22198]
- GATAD2B (120982465): transcriptional repressor p66 [K23194]
- GATAD2A (120989355): transcriptional repressor p66 [K23194]
- PHF6 (120977481): PHD finger protein 6 [K23310]
- BACC1 (120986508): chromatin complexes subunit BAP18 [K23406]
- BCL7A (120988590): B-cell CLL/lymphoma 7 protein [K25605]
- BCL7B (120994791): B-cell CLL/lymphoma 7 protein [K25605]
- BICRA (120977197): BRD4-interacting chromatin-remodeling complex-associated protein [K25612]
- 121001380: cat eye syndrome critical region protein 2 [K25830]
- BAZ2B (121009028): bromodomain adjacent to zinc finger domain protein 2B [K26167]
- CDK2AP1 (120988615): cyclin-dependent kinase 2-associated protein 1 [K26454]

This pathway is ATP-dependent chromatin remodeling - Bufo bufo (common toad).
KEGG pathway bbuf03082
Class: Genetic Information Processing > Chromosome
